A KEGG organism pathway
Organism: Hydra vulgaris (swiftwater hydra) (Eukaryotes > Animals > other Eumetazoa > Cnidarians)
Projected from a reference pathway through KEGG orthologs, so not all of it need apply to this organism.

[Interactions and regulation (reference wiring, genes placed by orthology)]
* Acetylcholine activates LOC101239029 group (LOC101239029, LOC105846994, LOC105846998, LOC105843373).
* L-Adrenaline/L-Noradrenaline activates LOC105850899/LOC105847132.
* Dopamine activates LOC105843157/LOC105844049/LOC105846381.
* N-Acetylaspartylglutamate activates LOC100197210.
* 4-Aminobutanoate activates LOC100201086 group (LOC100201086, LOC100205004, LOC100212183, LOC101237216, LOC105846613, LOC105846133, LOC105846617).
* Acetylcholine activates LOC100207144.
* Serotonin activates LOC105846833 group (LOC105846833, LOC105843860, LOC105844459, LOC105844903).
* Histamine activates LOC101238899/LOC105843377/LOC105845036.
* ATP/UTP/ADP activates LOC100211566.
* L-Glutamate activates LOC100197210.
* L-Aspartate activates LOC100197210.
* L-Cysteate activates LOC100197210.
* L-Homocysteic acid activates LOC100197210.
* Melatonin activates LOC100202075/LOC105844649.
* Glycine activates LOC101241719.
* beta-Alanine activates LOC101241719.
* Taurine activates LOC101241719.
* Morphine activates LOC101238649.
* Endomorphin-1/Endomorphin-2 activates LOC101238649.
* L-Glutamate/L-Aspartate/L-Cysteate activates LOC100206629 group (LOC100206629, LOC100200306, LOC100200660, LOC100200924, LOC100203972, LOC100206413, LOC100209446, LOC100211274, LOC105843299, LOC105847599, LOC100210315, LOC100215785, LOC105843064).
* ATP/UTP/ADP activates LOC101236394.
* 4-Aminobutanoate activates LOC100205395/LOC101239492.
* Progesterone activates LOC100204476.
* Progesterone activates LOC100204476.

[Genes]
* LOC101239029 (101239029): muscarinic acetylcholine receptor M3 isoform X1 [K04129]
* LOC105846994 (105846994): muscarinic acetylcholine receptor M3 isoform X1 [K04129]
* LOC105846998 (105846998): muscarinic acetylcholine receptor M4 isoform X1 [K04131]
* LOC105843373 (105843373): muscarinic acetylcholine receptor M3-like [K04132]
* LOC105850899 (105850899): alpha-1A adrenergic receptor [K04136]
* LOC105847132 (105847132): dopamine D2-like receptor isoform X1 [K04142]
* LOC105843157 (105843157): D(2) dopamine receptor [K04144]
* LOC105844049 (105844049): alpha-1A adrenergic receptor isoform X1 [K04144]
* LOC105846381 (105846381): uncharacterized protein LOC105846381 [K04148]
* LOC101238899 (101238899): histamine H2 receptor isoform X1 [K04150]
* LOC105843377 (105843377): histamine H2 receptor [K04150]
* LOC105845036 (105845036): adenosine receptor A2b [K04150]
* LOC105846833 (105846833): alpha-1A adrenergic receptor [K04153]
* LOC105843860 (105843860): adenosine receptor A3 [K04160]
* LOC105844459 (105844459): probable G-protein coupled receptor No9 [K04160]
* LOC105844903 (105844903): octopamine receptor 1 isoform X1 [K04160]
* LOC101239347 (101239347): cholecystokinin receptor type A isoform X1 [K04194]
* LOC100204399 (100204399): orexin receptor type 2 [K04231]
* LOC101239288 (101239288): muscarinic acetylcholine receptor M3 [K08375]
* LOC105843637 (105843637): somatostatin receptor type 2 [K08375]
* LOC105844499 (105844499): neuropeptide FF receptor 2 [K08375]
* LOC105843955 (105843955): alpha-1A adrenergic receptor [K04204]
* LOC105844508 (105844508): galanin receptor 2b isoform X1 [K04204]
* LOC100211697 (100211697): neuropeptide F receptor isoform X1 [K04205]
* LOC105846237 (105846237): neuropeptide Y receptor type 2 [K04205]
* LOC105843253 (105843253): neuropeptide Y receptor type 5 [K04207]
* LOC101238649 (101238649): kappa-type opioid receptor isoform X1 [K04214]
* LOC100203350 (100203350): pyroglutamylated RF-amide peptide receptor isoform X1 [K08378]
* LOC101240846 (101240846): uncharacterized protein LOC101240846 isoform X1 [K08378]
* LOC105846250 (105846250): neuropeptide Y receptor type 6 [K08378]
* LOC105843396 (105843396): melanopsin isoform X1 [K04218]
* LOC105843639 (105843639): somatostatin receptor type 2 [K04218]
* LOC105847444 (105847444): somatostatin receptor type 2 isoform X1 [K04218]
* LOC101235740 (101235740): pyroglutamylated RF-amide peptide receptor [K04221]
* LOC101238486 (101238486): RYamide receptor [K04224]
* LOC100204772 (100204772): prothrombin [K01313; EC 3.4.21.5]
* LOC105850336 (105850336): plasma kallikrein isoform X1 [K01312; EC 3.4.21.4]
* LOC101239951 (101239951): galanin receptor type 1 isoform X1 [K04314]
* LOC105844778 (105844778): muscarinic acetylcholine receptor M3 isoform X1 [K04314]
* LOC100214076 (100214076): follicle-stimulating hormone receptor [K04247]
* LOC101236394 (101236394): C-C chemokine receptor type 2 isoform X1 [K04273]
* LOC100202075 (100202075): melatonin receptor type 1A isoform X1 [K04285]
* LOC105844649 (105844649): histamine H2 receptor [K04287]
* LOC100206629 (100206629): metabotropic glutamate receptor 3 [K04603]
* LOC100200306 (100200306): metabotropic glutamate receptor 3 [K04606]
* LOC100200660 (100200660): extracellular calcium-sensing receptor isoform X1 [K04606]
* LOC100200924 (100200924): extracellular calcium-sensing receptor isoform X1 [K04606]
* LOC100203972 (100203972): metabotropic glutamate receptor 3 [K04606]
* LOC100206413 (100206413): extracellular calcium-sensing receptor isoform X1 [K04606]
* LOC100209446 (100209446): extracellular calcium-sensing receptor [K04606]
* LOC100211274 (100211274): extracellular calcium-sensing receptor [K04606]
* LOC105843299 (105843299): metabotropic glutamate receptor 3 [K04606]
* LOC105847599 (105847599): metabotropic glutamate receptor 3 isoform X1 [K04606]
* LOC100210315 (100210315): metabotropic glutamate receptor 8 [K04610]
* LOC100215785 (100215785): metabotropic glutamate receptor 8 isoform X1 [K04610]
* LOC105843064 (105843064): metabotropic glutamate receptor 8 isoform X2 [K04610]
* LOC100205395 (100205395): gamma-aminobutyric acid type B receptor subunit 2 isoform X2 [K04615]
* LOC101239492 (101239492): gamma-aminobutyric acid type B receptor subunit 2 isoform X1 [K04615]
* LOC100197210 (100197210): glutamate receptor ionotropic, NMDA 1 isoform X1 [K05208]
* LOC100201086 (100201086): gamma-aminobutyric acid receptor subunit beta-3 isoform X1 [K05181]
* LOC100205004 (100205004): gamma-aminobutyric acid receptor subunit beta-2 isoform X1 [K05181]
* LOC100212183 (100212183): gamma-aminobutyric acid receptor subunit beta-2 isoform X1 [K05181]
* LOC101237216 (101237216): gamma-aminobutyric acid receptor subunit pi isoform X1 [K05181]
* LOC105846613 (105846613): gamma-aminobutyric acid receptor subunit pi isoform X1 [K05181]
* LOC105846133 (105846133): gamma-aminobutyric acid receptor subunit rho-3 isoform X1 [K05190]
* LOC105846617 (105846617): gamma-aminobutyric acid receptor subunit delta isoform X1 [K05190]
* LOC100207144 (100207144): neuronal acetylcholine receptor subunit alpha-10 isoform X1 [K04809]
* LOC100211566 (100211566): P2X purinoceptor 4 isoform X2 [K05218]
* LOC101241719 (101241719): glycine receptor subunit alpha-2 isoform X1 [K05194]
* LOC100204476 (100204476): membrane-associated progesterone receptor component 2 [K17278]

This pathway is Neuroactive ligand-receptor interaction - Hydra vulgaris (swiftwater hydra).
KEGG pathway hmg04080
Class: Environmental Information Processing > Signaling molecules and interaction
